1217696.3 (emmamglass/ProbioticsAndWomensHealth): Drug metabolism - cytochrome P450
Organism: Acinetobacter colistiniresistens
4 reactions and 25 genes.
The model file names no subsystems; reactions are grouped by the subsystem or pathway that their identifiers have in BiGG, VMH, KEGG or MetaCyc, so a group may be only a fragment of its pathway.
Identifiers like hya:HY04AAS1_1631 are KEGG genes, often of other species, which seem to stand in for this genome's matching genes.

1. 2-phenyl-1,3-propanediol monocarbamate:NAD+ oxidoreductase (rxn11834_c), EC 1.1.1.1
   2-Phenyl-1,3-propanediol monocarbamate + NAD ⇌ 3-Carbamoyl-2-phenylpropionaldehyde + NADH + H+  (cytosol)
   Genes: hya:HY04AAS1_1631 or bby:CY96_16445 or ads:FPL17_18750 or ads:FPL17_04755 or bcf:bcf_17305 or reh:H16_B1699 or ads:FPL17_06590 or bcg:BCG9842_B1741 or aby:p3ABAYE0024

2. 4-hydroxy-5-phenyltetrahydro-1,3-oxazin-2-one:NAD+ oxidoreductase (rxn11838_c), EC 1.1.1.1
   4-Hydroxy-5-phenyltetrahydro-1,3-oxazin-2-one + NAD → 5-Phenyl-1,3-oxazinane-2,4-dione + NADH + H+  (cytosol)
   Genes: hya:HY04AAS1_1631 or bby:CY96_16445 or ads:FPL17_18750 or ads:FPL17_04755 or bcf:bcf_17305 or reh:H16_B1699 or ads:FPL17_06590 or bcg:BCG9842_B1741 or aby:p3ABAYE0024

3. alcophosphamide:NAD+ oxidoreductase (rxn11809_c), EC 1.1.1.1
   Aldophosphamide + NADH + H+ ⇌ Alcophosphamide + NAD  (cytosol)
   Genes: hya:HY04AAS1_1631 or bby:CY96_16445 or ads:FPL17_18750 or ads:FPL17_04755 or bcf:bcf_17305 or reh:H16_B1699 or ads:FPL17_06590 or bcg:BCG9842_B1741 or aby:p3ABAYE0024

4. 4-Glutathionyl Cyclophosphamide Hydrolase (rxn11808_c), EC 2.5.1.18
   GSH + Aldophosphamide ⇌ 4-Glutathionyl cyclophosphamide + H2O  (cytosol)
   Genes: thi:THI_2919 or toq:HCG51_03940 or hoh:Hoch_1299 or ads:FPL17_13550 or ppul:RO07_15640 or aug:URS_0821 or ads:FPL17_15005 or ads:FPL17_10670 or ads:FPL17_12165 or aci:ACIAD1548 or cvc:BKX93_07265 or hsi:BOX17_13615 or ads:FPL17_06565 or ads:FPL17_03245 or ads:FPL17_07015 or ajn:BVL33_08725